# O-Antigen repeat unit biosynthesis - Cellulosilyticum sp. WCF-2
KEGG pathway cew00542
Organism: Cellulosilyticum sp. WCF-2 (Prokaryotes > Bacteria > Clostridia > Cellulosilyticum)
Derived from the reference map by orthology, which does not show that the pathway is active here.
Class: Metabolism > Glycan biosynthesis and metabolism

O-antigen is a repetitive glycan polymer synthesized as the most variable part in the lipopolysaccharide (LPS) biosynthesis (map00541). Structural diversity of O-antigen repeat units results from genetic diversity as summarized here for completely sequenced Escherichia coli genomes, many of which are for pathogenic strains.

Genes
* EKH84_00205: undecaprenyl/decaprenyl-phosphate alpha-N-acetylglucosaminyl 1-phosphate transferase [K02851; EC 2.7.8.33, 2.7.8.35]
